A KEGG organism pathway
Organism: Maricaulis maris (Prokaryotes > Bacteria > Alphaproteobacteria > Maricaulis)
Projected from a reference pathway through KEGG orthologs, so not all of it need apply to this organism.
Only part of this genome's gene assignments is listed here.

Genes:
  Mmar10_1920: Exodeoxyribonuclease III [K01142; EC 3.1.11.2]
  Mmar10_1055: HhH-GPD family protein [K01247; EC 3.2.2.21]
  Mmar10_2066: DNA ligase, NAD-dependent [K01972; EC 6.5.1.2]
  Mmar10_0016: DNA polymerase I [K02335; EC 2.7.7.7]
  Mmar10_1579: Uracil-DNA glycosylase superfamily [K21929; EC 3.2.2.27]
  Mmar10_2189: phage SPO1 DNA polymerase-related protein [K21929; EC 3.2.2.27]

This pathway is Base excision repair - Maricaulis maris.
KEGG pathway mmr03410
Class: Genetic Information Processing > Replication and repair
